Chorismate biosynthesis in Tepidimonas taiwanensis

Class: Metabolic intermediate biosynthesis. Proteins placed by automatic annotation (unreviewed entries).

Sub-pathway: chorismate from D-erythrose 4-phosphate and phosphoenolpyruvate
Step 1 of 7: 3-deoxy-7-phosphoheptulonate synthase (EC 2.5.1.54). Genes: aroG (Ttaiw_00058, A0A554XDX9)
  D-erythrose 4-phosphate + phosphoenolpyruvate + H2O = 7-phospho-2-dehydro-3-deoxy-D-arabino-heptonate + phosphate [RHEA:14717]
Step 2 of 7: 3-dehydroquinate synthase (EC 4.2.3.4). Genes: aroB (Ttaiw_00163, A0A554XE45)
  7-phospho-2-dehydro-3-deoxy-D-arabino-heptonate = 3-dehydroquinate + phosphate [RHEA:21968]
Step 3 of 7: 3-dehydroquinate dehydratase (EC 4.2.1.10). Genes: yqhS (Ttaiw_02119, A0A554X211)
  3-dehydroquinate = 3-dehydroshikimate + H2O [RHEA:21096]
Step 4 of 7: shikimate dehydrogenase (NADP(+)) (EC 1.1.1.25). Genes: aroE (Ttaiw_00530, A0A554XBX9)
  shikimate + NADP(+) = 3-dehydroshikimate + NADPH + H(+) [RHEA:17737]
Step 5 of 7: shikimate kinase (EC 2.7.1.71). Genes: aroK (Ttaiw_00162, A0A554XE37)
  shikimate + ATP = 3-phosphoshikimate + ADP + H(+) [RHEA:13121]
Step 6 of 7: 3-phosphoshikimate 1-carboxyvinyltransferase (EC 2.5.1.19). Genes: aroA (Ttaiw_01281, A0A554X8M1)
  3-phosphoshikimate + phosphoenolpyruvate = 5-O-(1-carboxyvinyl)-3-phosphoshikimate + phosphate [RHEA:21256]
Step 7 of 7: chorismate synthase (EC 4.2.3.5). Genes: aroC (Ttaiw_00730, A0A554XBJ3)
  5-O-(1-carboxyvinyl)-3-phosphoshikimate = chorismate + phosphate [RHEA:21020]
